Pathway: Tryptophan metabolism - Shewanella sp. FDAARGOS_354
KEGG pathway shf00380
Organism: Shewanella sp. FDAARGOS_354 (Prokaryotes > Bacteria > other Gammaproteobacteria > Shewanella)
Genes are placed on KEGG's reference pathway by orthology. The organism may not use every step.
Class: Metabolism > Amino acid metabolism

## Reactions
  3-Hydroxy-L-kynurenine => 3-Hydroxyanthranilate. 3-Hydroxy-L-kynurenine + H2O <=> 3-Hydroxyanthranilate + L-Alanine (R02668, EC 3.7.1.3). Catalysed by kynureninase: CEQ32_17935.
  3-Hydroxyanthranilate => Cinnavalininate. 2 3-Hydroxyanthranilate + 4 Oxygen <=> Cinnavalininate + 2 Superoxide + 2 Hydrogen peroxide + 2 H+ (R02670, EC 1.11.1.21, 1.11.1.6). Catalysed by catalase: CEQ32_21000; catalase-peroxidase: katG (CEQ32_12780), katG (CEQ32_17960).
  (Indol-3-yl)acetamide => Indole-3-acetate. (Indol-3-yl)acetamide + H2O <=> Indole-3-acetate + Ammonia (R03096, EC 3.5.1.4). Catalysed by amidase: CEQ32_12015.
  L-Formylkynurenine => Formylanthranilate. L-Formylkynurenine + H2O <=> Formylanthranilate + L-Alanine (R03936, EC 3.7.1.3). Catalysed by kynureninase: CEQ32_17935.
  L-Kynurenine => Anthranilate. L-Kynurenine + H2O <=> Anthranilate + L-Alanine (R00987, EC 3.7.1.3). Catalysed by kynureninase: CEQ32_17935.
  2-Oxoadipate => Glutaryl-CoA. 2-Oxoadipate + CoA + NAD+ <=> Glutaryl-CoA + CO2 + NADH + H+ (R01933, EC 1.2.1.-). Catalysed by dihydrolipoyl dehydrogenase: lpdA (CEQ32_13970); 2-oxoglutarate dehydrogenase E2 component (dihydrolipoamide succinyltransferase): CEQ32_06615.
  Crotonoyl-CoA => (S)-3-Hydroxybutanoyl-CoA. (S)-3-Hydroxybutanoyl-CoA <=> Crotonoyl-CoA + H2O (R03026, EC 4.2.1.17). Catalysed by 3-hydroxyacyl-CoA dehydrogenase / enoyl-CoA hydratase / 3-hydroxybutyryl-CoA epimerase: fadJ (CEQ32_01395); 3-hydroxyacyl-CoA dehydrogenase / enoyl-CoA hydratase / 3-hydroxybutyryl-CoA epimerase / enoyl-CoA isomerase: fadB (CEQ32_16330).
  (S)-3-Hydroxybutanoyl-CoA => Acetoacetyl-CoA. (S)-3-Hydroxybutanoyl-CoA + NAD+ <=> Acetoacetyl-CoA + NADH + H+ (R01975, EC 1.1.1.35). Catalysed by 3-hydroxyacyl-CoA dehydrogenase / enoyl-CoA hydratase / 3-hydroxybutyryl-CoA epimerase: fadJ; 3-hydroxyacyl-CoA dehydrogenase / enoyl-CoA hydratase / 3-hydroxybutyryl-CoA epimerase / enoyl-CoA isomerase: fadB.
  Acetoacetyl-CoA => Acetyl-CoA. 2 Acetyl-CoA <=> CoA + Acetoacetyl-CoA (R00238, EC 2.3.1.9). Catalysed by acetyl-CoA C-acetyltransferase: CEQ32_07820.

## Compounds on the reference map, across all species
Acetyl-CoA; L-Tryptophan; Anthranilate; 2-Oxoadipate; L-Kynurenine; Indolepyruvate; Acetoacetyl-CoA; Tryptamine; Indole; Glutaryl-CoA; 3-Hydroxyanthranilate; Indole-3-acetaldehyde; 5-Hydroxy-L-tryptophan; Serotonin; Crotonoyl-CoA; Indole-3-acetate; Indole-3-ethanol; N-Acetylserotonin; 7,8-Dihydroxykynurenate; (S)-3-Hydroxybutanoyl-CoA; 7,8-Dihydro-7,8-dihydroxykynurenate; 4-(2-Aminophenyl)-2,4-dioxobutanoate; Melatonin; 4-Hydroxy-2-quinolinecarboxylic acid; 2-Aminophenol; 2-Aminophenoxazin-3-one; N-Acetylisatin; 2-Aminomuconate; N-Acetylindoxyl; Xanthurenic acid; (Indol-3-yl)acetamide; L-Formylkynurenine; 2,3-Dihydroxyindole; Indole-3-acetaldehyde oxime; 3-Indoleacetonitrile; 3-Hydroxy-L-kynurenine; (Indol-3-yl)glycolaldehyde; gamma-Oxalocrotonate; 2-Formylaminobenzaldehyde; Quinolinate; 2-Aminomuconate semialdehyde; 2-Amino-3-carboxymuconate semialdehyde; 5-Hydroxyindoleacetaldehyde; 5-Hydroxyindoleacetate; 3-Hydroxykynurenamine; 4,8-Dihydroxyquinoline; 5-Hydroxykynurenamine; 4,6-Dihydroxyquinoline; Cinnavalininate; 5-(3'-Carboxy-3'-oxopropenyl)-4,6-dihydroxypicolinate; Formyl-N-acetyl-5-methoxykynurenamine; 6-Hydroxymelatonin; 3-Methylindolepyruvate; 4-(2-Amino-3-hydroxyphenyl)-2,4-dioxobutanoate; 5-Hydroxyindolepyruvate; Formyl-5-hydroxykynurenamine; 5-Hydroxy-N-formylkynurenine; 5-Hydroxykynurenine; 4-(2-Amino-5-hydroxyphenyl)-2,4-dioxobutanoate; Formylanthranilate; 5-(2'-Formylethyl)-4,6-dihydroxypicolinate; 5-(2'-Carboxyethyl)-4,6-dihydroxypicolinate; 5-(3'-Carboxy-3'-oxopropyl)-4,6-dihydroxypicolinate; Indoxyl; 5-Methoxytryptamine; 5-Methoxyindoleacetate; 6-Hydroxykynurenate; 8-Methoxykynurenate; 3-Methoxyanthranilate; 5-Hydroxyindoleacetylglycine; 3-Methyldioxyindole; 2-Formaminobenzoylacetate; Glucobrassicin; N-Methylserotonin; N-Methyltryptamine; Skatole; Picolinic acid; Indolylmethylthiohydroximate; Indolylmethyl-desulfoglucosinolate; S-(Indolylmethylthiohydroximoyl)-L-cysteine; N-Hydroxyl-tryptamine; (R)-(Indol-3-yl)lactate; 2-Oxoindole-3-acetate; Didemethylasterriquinone D

## Related pathways
  Glycolysis / Gluconeogenesis; Benzoate degradation; Phenylalanine, tyrosine and tryptophan biosynthesis; Aminobenzoate degradation; Nicotinate and nicotinamide metabolism
